LPS lipid A biosynthesis in Frigoriflavimonas asaccharolytica

Class: Bacterial outer membrane biogenesis. Proteins placed by automatic annotation (unreviewed entries).

Member: UDP-3-O-(3-hydroxymyristoyl)glucosamine N-acyltransferase (EC 2.3.1.191). Genes: lpxD (HNQ03_000762, A0A8J8K4F9)
  a UDP-3-O-[(3R)-3-hydroxyacyl]-alpha-D-glucosamine + a (3R)-hydroxyacyl-[ACP] = a UDP-2-N,3-O-bis[(3R)-3-hydroxyacyl]-alpha-D-glucosamine + holo-[ACP] + H(+) [RHEA:53836]
